Organism: Empedobacter falsenii. Proteins placed by automatic annotation (unreviewed entries).

Member: lipid IVA 3-deoxy-D-manno-octulosonic acid transferase (EC 2.4.99.12). Genes: FH779_13290 (A0A7H9DUY6)
  lipid IVA (E. coli) + CMP-3-deoxy-beta-D-manno-octulosonate = alpha-Kdo-(2->6)-lipid IVA (E. coli) + CMP + H(+) [RHEA:28066]

Pathway: LPS core biosynthesis (bacterial outer membrane biogenesis) in Empedobacter falsenii.
